UMP biosynthesis via salvage pathway in Phycomyces blakesleeanus NRRL 1555(-)

Class: Pyrimidine metabolism. Proteins placed by automatic annotation (unreviewed entries).

Sub-pathway: UMP from uridine
Step 1 of 1: uridine/cytidine kinase (EC 2.7.1.48). Genes: PHYBLDRAFT_135598 (A0A162ZZF5)
  uridine + ATP = UMP + ADP + H(+) [RHEA:16825]
  cytidine + ATP = CMP + ADP + H(+) [RHEA:24674]
